GMP biosynthesis in Nakamurella alba

Class: Purine metabolism. Proteins placed by automatic annotation (unreviewed entries).

Sub-pathway: GMP from XMP (L-Gln route)
Step 1 of 1: GMP synthase (glutamine-hydrolyzing) (EC 6.3.5.2). Genes: guaA (GIS00_10180, A0A7K1FJK6)
  XMP + L-glutamine + ATP + H2O = GMP + L-glutamate + AMP + diphosphate + 2 H(+) [RHEA:11680]
